# disopyramide pharmacodynamics pathway

Organism: Ictidomys tridecemlineatus
Source: Rat Genome Database Pathway Ontology annotations
Evidence codes: ISO sequence orthology

The pathway of disopyramide-target interaction and of the biochemical or physiological responses to drug. The drug is a sodium channel blocker used in the treatment of arrhythmia. Genetic variations can cause differences in the response of the organism to the drug.

Genes annotated directly: ISO from SMPDB (59):
Prkar1a, Atp1b1, Chrm2, Cacna2d2, Tnnt3, LOC101966280, Tnnc2, Snta1, Tnnt1, Kcnd3, Atp2a2, Tnni1, Hcn4, Cacna1g, Kcnj4, Kcnj2, Atp1b4, Kcnh2, Scn5a, Dlg1, Abcc8, Cacnb1, Kcnj8, Prkaca, Atp1a3,
Fxyd2, Kcna5, Tnni3, Atp1a1, Cacna1h, Kcnj3, Abcc9, Kcnk1, Tpm2, Cacna1c, Itpr1, Pln, Slc8a1, Plcb1, Kcnj11, Kcnq1, Agtr1, Atp1b3, Tnnc1, Tnni2, Tpm1, Atp1b2, Sntb1, Kcnj5, Mylk,
Kcnip2, Sntb2, Kcne1, Kcne2, Adrb1, LOC101966570, Calm1, Ryr2, Tnnt2

Identifier: PW:0002068
Parent terms: is a disopyramide drug pathway
